One subsystem of Gut microbiome atlas model msp_0862, a genome-scale metabolic model of unclassified Muribaculaceae (metagenomic species pangenome msp_0862): 10 reactions.
The model file names no subsystems; reactions are grouped by the subsystem or pathway that their identifiers have in BiGG, VMH, KEGG or MetaCyc, so a group may be only a fragment of its pathway.

- NAD + L-Malate <-> NADH + CO2 + Pyruvate in the cytosol. (S)-Malate:NADP+ oxidoreductase(oxaloacetate-decarboxylating) (EC 1.1.1.38, 1.1.1.39, 1.1.1.40, 4.1.1.3), no gene assigned.
- H2O + ATP + Pyruvate -> Phosphate + AMP + Phosphoenolpyruvate + H+ in the cytosol. ATP:pyruvate,water phosphotransferase (EC 2.7.9.2), no gene assigned.
- PPi + AMP + Phosphoenolpyruvate -> ATP + Phosphate + Pyruvate + H+ in the cytosol. ATP:pyruvate,orthophosphate phosphotransferase (EC 2.7.9.1), no gene assigned.
- NADP + L-Malate <-> NADPH + CO2 + Pyruvate in the cytosol. (S)-Malate:NADP+ oxidoreductase(oxaloacetate-decarboxylating) (EC 1.1.1.38, 1.1.1.39, 1.1.1.40, 4.1.1.3), no gene assigned.
- Oxaloacetate + H+ -> CO2 + Pyruvate in the cytosol. Oxaloacetate carboxy-lyase (EC 4.1.1.3), no gene assigned.
- CoA + Acetyl adenylate -> AMP + Acetyl-CoA in the cytosol. Acetyl adenylate:CoA ligase (AMP-forming) (EC 6.2.1.1), no gene assigned.
- H2O + Acetyl-CoA -> CoA + Acetate + H+ in the cytosol. Acetyl-CoA hydrolase (EC 3.1.2.1), no gene assigned.
- PPi + Acetyl adenylate -> ATP + Acetate + H+ in the cytosol. Acetate:CoA ligase (AMP-forming) (EC 6.2.1.1), no gene assigned.
- H2O + Acetylphosphate -> Phosphate + Acetate + 2 H+ in the cytosol. Acetyl phosphate phosphohydrolase (EC 3.6.1.7), no gene assigned.
- H2O + (R)-S-Lactoylglutathione -> GSH + H+ + D-Lactate in the cytosol. S-(2-Hydroxyacyl)glutathione hydrolase (EC 3.1.2.6), no gene assigned.

Subsystem: Pyruvate metabolism